S-adenosyl-L-methionine biosynthesis in Nonomuraea mesophila

Class: Amino-acid biosynthesis. Proteins placed by automatic annotation (unreviewed entries).

Sub-pathway: S-adenosyl-L-methionine from L-methionine
Step 1 of 1: methionine adenosyltransferase (EC 2.5.1.6). Genes: metK (E1295_22885, A0A4R5FDI7), metK (E1295_11560, A0A4V2ZBC1)
  L-methionine + ATP + H2O = S-adenosyl-L-methionine + phosphate + diphosphate [RHEA:21080]
